One subsystem of E_coli_KTE31_388739.3_draft (MGXlab/DNNGIOR), a genome-scale metabolic model of Roseobacter sp. SK209-2-6: 9 reactions and 7 genes.
The model file names no subsystems; reactions are grouped by the subsystem or pathway that their identifiers have in BiGG, VMH, KEGG or MetaCyc, so a group may be only a fragment of its pathway.

1. D-ribulose 5-phosphate formate-lyase (L-3,4-dihydroxybutan-2-one 4-phosphate-forming), EC 4.1.99.12
   D-Ribulose5-phosphate -> Formate + 3-4-dihydroxy-2-butanone4-phosphate + H+  (cytosol)
   Genes: fig|388739.3.peg.1873

2. 5-amino-6-(D-ribitylamino)uracil butanedionetransferase, EC 2.5.1.78
   4--1-D-Ribitylamino-5-aminouracil + 3-4-dihydroxy-2-butanone4-phosphate -> 6-7-Dimethyl-8--1-D-ribityllumazine + 2 H2O + Phosphate + H+  (cytosol)
   Genes: fig|388739.3.peg.1872 or fig|388739.3.peg.4100

3. 6,7-Dimethyl-8-(1-D-ribityl)lumazine:6,7-dimethyl-8-(1-D-ribityl)lumazine 2,3-butanediyltransferase, EC 2.5.1.9
   H+ + 2 6-7-Dimethyl-8--1-D-ribityllumazine -> Riboflavin + 4--1-D-Ribitylamino-5-aminouracil  (cytosol)
   Genes: fig|388739.3.peg.1875

4. ATP:riboflavin 5'-phosphotransferase, EC 2.7.1.26
   Riboflavin + ATP -> FMN + ADP + H+  (cytosol)
   Genes: fig|388739.3.peg.2971

5. ATP:FMN adenylyltransferase, EC 2.7.7.2
   ATP + FMN -> PPi + FAD  (cytosol)
   Genes: fig|388739.3.peg.2971

6. GTP 7,8-8,9-dihydrolase (diphosphate-forming), EC 3.5.4.25
   3 H2O + GTP -> 2,5-Diamino-6-(5'-phosphoribosylamino)-4-pyrimidineone + PPi + Formate + 3 H+  (cytosol)
   Genes: fig|388739.3.peg.1826 or fig|388739.3.peg.1873

7. 2,5-Diamino-6-hydroxy-4-(5-phosphoribosylamino)-pyrimidine 2-aminohydrolase, EC 3.5.4.26
   H2O + H+ + 2,5-Diamino-6-(5'-phosphoribosylamino)-4-pyrimidineone -> 5-Amino-6--5-phosphoribosylaminouracil + NH3  (cytosol)
   Genes: fig|388739.3.peg.1880

8. 5-amino-6-(5-phosphoribitylamino)uracil:NADP+ 1'-oxidoreductase, EC 1.1.1.193
   5-Amino-6--5-phosphoribitylaminouracil + NADP <-> NADPH + H+ + 5-Amino-6--5-phosphoribosylaminouracil  (cytosol)
   Genes: fig|388739.3.peg.1880

9. 2,5-diamino-6-ribitylamino-4(3H)-pyrimidinone 5'-phosphate deaminase, EC 3.5.4.-
   2,5-diamino-6-ribitylamino-4(3H)-pyrimidinone 5'-phosphate + H2O + H+ -> NH3 + 5-Amino-6--5-phosphoribitylaminouracil  (cytosol)
   Genes: fig|388739.3.peg.1880

Subsystem: Riboflavin metabolism